A KEGG organism pathway
Organism: Aliarcobacter cryaerophilus (Prokaryotes > Bacteria > Campylobacterota > Aliarcobacter)
Genes are placed on KEGG's reference pathway by orthology. The organism may not use every step.

[Reaction sequence 1]
Step 1: L-Aspartate => Iminoaspartate. L-Aspartate + Oxygen <=> Iminoaspartate + Hydrogen peroxide (R00481, EC 1.4.3.16). Catalysed by L-aspartate oxidase: nadB (ACRYA_0912).
Step 2: Iminoaspartate => Quinolinate. Quinolinate + 2 H2O + Orthophosphate <=> Iminoaspartate + Glycerone phosphate (R04292, EC 2.5.1.72). Catalysed by quinolinate synthase: nadA (ACRYA_0210).
Step 3: Quinolinate => Nicotinate D-ribonucleotide. Nicotinate D-ribonucleotide + Diphosphate + CO2 <=> Quinolinate + 5-Phospho-alpha-D-ribose 1-diphosphate (R03348, EC 2.4.2.19). Catalysed by nicotinate-nucleotide pyrophosphorylase (carboxylating): nadC (ACRYA_0211).
Step 4: Nicotinate D-ribonucleotide <=> Deamino-NAD+. ATP + Nicotinate D-ribonucleotide <=> Diphosphate + Deamino-NAD+ (R03005, EC 2.7.7.18). Catalysed by nicotinate-nucleotide adenylyltransferase: nadD (ACRYA_1737).
Step 5: Deamino-NAD+ => NAD+. ATP + Deamino-NAD+ + Ammonia <=> AMP + Diphosphate + NAD+ (R00189, EC 6.3.1.5). Catalysed by NAD+ synthase: nadE (ACRYA_1049).

[Further reactions]
  Nicotinate D-ribonucleotide => Nicotinate D-ribonucleoside. Nicotinate D-ribonucleotide + H2O <=> Nicotinate D-ribonucleoside + Orthophosphate (R03346, EC 3.1.3.5). Catalysed by 5'/3'-nucleotidase: umpG (ACRYA_1935).
  Nicotinamide D-ribonucleotide <=> NAD+. ATP + Nicotinamide D-ribonucleotide <=> Diphosphate + NAD+ (R00137, EC 2.7.7.18). Catalysed by nicotinate-nucleotide adenylyltransferase: nadD.
  NAD+ => NADP+. ATP + NAD+ <=> ADP + NADP+ (R00104, EC 2.7.1.23). Catalysed by NAD+ kinase: ppnK (ACRYA_0301).
  Nicotinamide D-ribonucleotide => Nicotinate D-ribonucleotide. Nicotinamide D-ribonucleotide + H2O <=> Nicotinate D-ribonucleotide + Ammonia (R02322, EC 3.5.1.42). Catalysed by nicotinamide-nucleotide amidase: pncC (ACRYA_1468).
  Nicotinamide D-ribonucleotide => Nicotinamide-beta-riboside. Nicotinamide D-ribonucleotide + H2O <=> Nicotinamide-beta-riboside + Orthophosphate (R02323, EC 3.1.3.5). Catalysed by 5'/3'-nucleotidase: umpG.

Name of this pathway: Nicotinate and nicotinamide metabolism - Aliarcobacter cryaerophilus
KEGG pathway acre00760
Class: Metabolism > Metabolism of cofactors and vitamins

[Modules complete in this genome]
  NAD biosynthesis, aspartate => quinolinate => NAD (M00115)
